# Sphingolipid signaling pathway - Colobus angolensis palliatus (Angola colobus)
KEGG pathway cang04071
Organism: Colobus angolensis palliatus (Angola colobus) (Eukaryotes > Animals > Mammals > Primates)
Derived from the reference map by orthology, which does not show that the pathway is active here.
Class: Environmental Information Processing > Signal transduction

Sphingomyelin (SM) and its metabolic products are now known to have second messenger functions in a variety of cellular signaling pathways. Particularly, the sphingolipid metabolites, ceramide (Cer) and sphingosine-1-phosphate (S1P), have emerged as a new class of potent bioactive molecules. Ceramide can be generated de novo or by hydrolysis of membrane sphingomyelin by sphingomyelinase (SMase). Ceramide is subsequently metabolized by ceramidase to generate sphingosine (Sph) which in turn produces S1P through phosphorylation by sphingosine kinases 1 and 2 (SphK1, 2). Both ceramide and S1P regulate cellular responses to stress, with generally opposing effects. S1P functions as a growth and survival factor, acting as a ligand for a family of G protein-coupled receptors, whereas ceramide activates intrinsic and extrinsic apoptotic pathways through receptor-independent mechanisms.

## Interactions and regulation (reference wiring, genes placed by orthology)
  TNF activates TNFRSF1A.
  TNFRSF1A activates NSMAF/105507781 [NSMAF] and TRADD.
  TRADD activates TRAF2.
  TRAF2 indirectly activates SPHK2/SPHK1.
  NSMAF/105507781 [NSMAF] activates SMPD2.
  Peroxynitrite indirectly activates SMPD1.
  Adenosine activates ADORA1/BDKRB2/OPRD1.
  ADORA1/BDKRB2/OPRD1 activates GNAI1/GNAI2/GNAI3.
  GNAI1/GNAI2/GNAI3 activates PLCB2 group (PLCB2, PLCB1, PLCB3, PLCB4).
  PLCB2 group indirectly activates PRKCE.
  PRKCE activates SPHK2/SPHK1.
  FCER1A/MS4A2/FCER1G binds FYN.
  FYN activates GAB2.
  GAB2 activates PIK3CD group (PIK3CD, PIK3CB, PIK3CA, PIK3R2, PIK3R3, PIK3R1).
  PIK3CD group activates Phosphatidylinositol-3,4,5-trisphosphate.
  Phosphatidylinositol-3,4,5-trisphosphate activates PLD1/PLD2.
  PLD1/PLD2 activates SPHK2/SPHK1.
  N-Acylsphingosine activates CTSD, MAP3K5, PRKCZ and PPP2CB group (PPP2CB, PPP2CA, PPP2R1B, PPP2R1A, PPP2R2B, PPP2R2C, PPP2R2D, PPP2R2A, PPP2R3C, PPP2R3B, PPP2R3A, PPP2R5A, PPP2R5B, PPP2R5C, PPP2R5D, PPP2R5E).
  MAP3K5 activates MAPK8/MAPK10/MAPK9 and MAPK11 group (MAPK11, MAPK12, MAPK14, MAPK13).
  MAPK11 group indirectly activates BAX.
  MAPK11 group inhibits AKT1/AKT2/AKT3.
  AKT1/AKT2/AKT3 activates BCL2.
  BCL2 binds TP53.
  MAPK8/MAPK10/MAPK9 indirectly activates BAX.
  CTSD indirectly activates BID.
  BID activates BAX.
  PRKCZ inhibits AKT1/AKT2/AKT3.
  PPP2CB group inhibits AKT1/AKT2/AKT3 and BCL2 by dephosphorylation.
  KNG1 activates ADORA1/BDKRB2/OPRD1.
  MAPK3/MAPK1 activates SPHK2/SPHK1.
  Sphingosine 1-phosphate activates S1PR1, S1PR2, S1PR3, S1PR4 and S1PR5.
  S1PR2 activates GNAI1/GNAI2/GNAI3, GNAQ and GNA12/GNA13/105522480 [GNA12].
  GNAI1/GNAI2/GNAI3 activates HRAS group (HRAS, KRAS, NRAS, 105504520 [NRAS]) and PIK3CD group.
  HRAS group activates RAF1.
  RAF1 activates MAP2K1/MAP2K2 by phosphorylation.
  MAP2K1/MAP2K2 activates MAPK3/MAPK1 by phosphorylation.
  PIK3CD group activates RAC1 group (RAC1, RAC2, RAC3, 105514391 [RAC1]).
  Phosphatidylinositol-3,4,5-trisphosphate activates PDPK1.
  PDPK1 activates AKT1/AKT2/AKT3.
  AKT1/AKT2/AKT3 activates NOS3 by phosphorylation.
  NOS3 activates Nitric oxide.
  PLCB2 group activates D-myo-Inositol 1,4,5-trisphosphate and Diacylglycerol.
  Diacylglycerol activates PRKCA/PRKCB/PRKCG.
  GNAQ activates PLCB2 group.
  GNA12/GNA13/105522480 [GNA12] activates RHOC/RHOA.
  RHOC/RHOA activates ROCK1/ROCK2.
  ROCK1/ROCK2 activates PTEN and NFKB1/RELA.
  S1PR1 activates GNAI1/GNAI2/GNAI3.
  S1PR5 activates GNAI1/GNAI2/GNAI3 and GNA12/GNA13/105522480 [GNA12].
  S1PR3 activates GNAI1/GNAI2/GNAI3, GNAQ and GNA12/GNA13/105522480 [GNA12].
  S1PR4 activates GNAI1/GNAI2/GNAI3 and GNA12/GNA13/105522480 [GNA12].

## Genes
  SPTLC1 (105515999): serine palmitoyltransferase 1 [K00654; EC 2.3.1.50]
  SPTLC3 (105516609): serine palmitoyltransferase 3 [K00654; EC 2.3.1.50]
  SPTLC2 (105517106): serine palmitoyltransferase 2 [K00654; EC 2.3.1.50]
  PIK3CD (105507333): phosphatidylinositol 4,5-bisphosphate 3-kinase catalytic subunit delta isoform [K00922; EC 2.7.1.153]
  PIK3CB (105523405): phosphatidylinositol 4,5-bisphosphate 3-kinase catalytic subunit beta isoform [K00922; EC 2.7.1.153]
  PIK3CA (105523708): phosphatidylinositol 4,5-bisphosphate 3-kinase catalytic subunit alpha isoform [K00922; EC 2.7.1.153]
  PTEN (105509510): phosphatidylinositol 3,4,5-trisphosphate 3-phosphatase and dual-specificity protein phosphatase PTEN [K01110; EC 3.1.3.16, 3.1.3.48, 3.1.3.67]
  PLD1 (105510990): phospholipase D1 [K01115; EC 3.1.4.4]
  PLD2 (105523669): phospholipase D2 [K01115; EC 3.1.4.4]
  CTSD (105503291): cathepsin D [K01379; EC 3.4.23.5]
  ACER2 (105503460): alkaline ceramidase 2 [K01441; EC 3.5.1.23]
  ACER1 (105512879): alkaline ceramidase 1 [K01441; EC 3.5.1.23]
  SGPL1 (105501550): sphingosine-1-phosphate lyase 1 [K01634; EC 4.1.2.27]
  BAX (105514789): apoptosis regulator BAX isoform X1 [K02159]
  BCL2 (105520028): apoptosis regulator Bcl-2 [K02161]
  NFKB1 (105512675): nuclear factor NF-kappa-B p105 subunit [K02580]
  PIK3R2 (105500411): phosphatidylinositol 3-kinase regulatory subunit beta [K02649]
  PIK3R3 (105515019): phosphatidylinositol 3-kinase regulatory subunit gamma isoform X1 [K02649]
  PIK3R1 (105524169): phosphatidylinositol 3-kinase regulatory subunit alpha isoform X1 [K02649]
  PRKCA (105503488): protein kinase C alpha type [K02677; EC 2.7.11.13]
  HRAS (105503192): GTPase HRas isoform X1 [K02833]
  TNF (105513728): tumor necrosis factor [K03156]
  TNFRSF1A (105518659): tumor necrosis factor receptor superfamily member 1A [K03158]
  TRADD (105504584): tumor necrosis factor receptor type 1-associated DEATH domain protein [K03171]
  TRAF2 (105522700): TNF receptor-associated factor 2 isoform X1 [K03173; EC 2.3.2.27]
  PPP2R1B (105501007): serine/threonine-protein phosphatase 2A 65 kDa regulatory subunit A beta isoform isoform X1 [K03456]
  PPP2R1A (105514683): serine/threonine-protein phosphatase 2A 65 kDa regulatory subunit A alpha isoform [K03456]
  KNG1 (105525808): kininogen-1 isoform X1 [K03898]
  BDKRB2 (105518488): bradykinin receptor B2 [K03916]
  OPRD1 (105521318): delta-type opioid receptor [K04213]
  ADORA1 (105504357): adenosine receptor A1 [K04265]
  S1PR1 (105506905): sphingosine 1-phosphate receptor 1 isoform X1 [K04288]
  S1PR3 (105516018): sphingosine 1-phosphate receptor 3 [K04290]
  S1PR2 (105520878): sphingosine 1-phosphate receptor 2 [K04292]
  S1PR4 (105527660): sphingosine 1-phosphate receptor 4 [K04293]
  S1PR5 (105520866): sphingosine 1-phosphate receptor 5 [K04295]
  GNA12 (105522441): LOW QUALITY PROTEIN: guanine nucleotide-binding protein subunit alpha-12 [K04346]
  105522480: guanine nucleotide-binding protein subunit alpha homolog [K04346]
  PPP2R2B (105504188): serine/threonine-protein phosphatase 2A 55 kDa regulatory subunit B beta isoform isoform X1 [K04354]
  PPP2R2C (105507054): protein phosphatase 2, regulatory subunit B, gamma isoform X1 [K04354]
  PPP2R2D (105511770): serine/threonine-protein phosphatase 2A 55 kDa regulatory subunit B delta isoform [K04354]
  PPP2R2A (105526564): serine/threonine-protein phosphatase 2A 55 kDa regulatory subunit B alpha isoform [K04354]
  RAF1 (105519101): RAF proto-oncogene serine/threonine-protein kinase isoform X1 [K04366; EC 2.7.11.1]
  MAP2K1 (105510526): dual specificity mitogen-activated protein kinase kinase 1 [K04368; EC 2.7.12.2]
  MAP2K2 (105512832): dual specificity mitogen-activated protein kinase kinase 2 [K04369; EC 2.7.12.2]
  MAPK3 (105505634): mitogen-activated protein kinase 3 isoform X1 [K04371; EC 2.7.11.24]
  MAPK1 (105515489): mitogen-activated protein kinase 1 [K04371; EC 2.7.11.24]
  PPP2CB (105513620): serine/threonine-protein phosphatase 2A catalytic subunit beta isoform [K04382; EC 3.1.3.16]
  PPP2CA (105518213): serine/threonine-protein phosphatase 2A catalytic subunit alpha isoform isoform X1 [K04382; EC 3.1.3.16]
  RAC1 (105506322): ras-related C3 botulinum toxin substrate 1 [K04392]
  105514391: ras-related C3 botulinum toxin substrate 1-like [K04392]
  MAP3K5 (105526172): mitogen-activated protein kinase kinase kinase 5 [K04426; EC 2.7.11.25]
  MAPK8 (105517705): mitogen-activated protein kinase 8 [K04440; EC 2.7.11.24]
  MAPK10 (105518701): mitogen-activated protein kinase 10 isoform X1 [K04440; EC 2.7.11.24]
  MAPK9 (105519528): mitogen-activated protein kinase 9 isoform X1 [K04440; EC 2.7.11.24]
  MAPK11 (105511987): mitogen-activated protein kinase 11 [K04441; EC 2.7.11.24]
  MAPK12 (105512012): mitogen-activated protein kinase 12 [K04441; EC 2.7.11.24]
  MAPK14 (105514175): mitogen-activated protein kinase 14 isoform X1 [K04441; EC 2.7.11.24]
  MAPK13 (105514260): mitogen-activated protein kinase 13 [K04441; EC 2.7.11.24]
  TP53 (105523626): cellular tumor antigen p53 isoform X1 [K04451]
  AKT1 (105518411): RAC-alpha serine/threonine-protein kinase isoform X1 [K04456; EC 2.7.11.1]
  AKT2 (105519178): RAC-beta serine/threonine-protein kinase [K04456; EC 2.7.11.1]
  AKT3 (105521497): RAC-gamma serine/threonine-protein kinase isoform X1 [K04456; EC 2.7.11.1]
  RHOC (105505346): rho-related GTP-binding protein RhoC isoform X1 [K04513]
  RHOA (105509706): transforming protein RhoA isoform X1 [K04513]
  ROCK1 (105523045): rho-associated protein kinase 1 [K04514; EC 2.7.11.39]
  GNAI1 (105501681): guanine nucleotide-binding protein G(i) subunit alpha-1 [K04630]
  GNAI2 (105509681): guanine nucleotide-binding protein G(i) subunit alpha-2 isoform X1 [K04630]
  GNAI3 (105516095): guanine nucleotide-binding protein G(k) subunit alpha [K04630]
  GNAQ (105520744): guanine nucleotide-binding protein G(q) subunit alpha [K04634]
  GNA13 (105508914): guanine nucleotide-binding protein subunit alpha-13 [K04639]
  CERS1 (105500357): ceramide synthase 1 isoform X1 [K04710; EC 2.3.1.299]
  DEGS1 (105502833): sphingolipid delta(4)-desaturase DES1 isoform X1 [K04712; EC 1.14.19.17, 1.14.18.5]
  DEGS2 (105518471): sphingolipid delta(4)-desaturase/C4-hydroxylase DES2 [K04712; EC 1.14.19.17, 1.14.18.5]
  SGMS1 (105509519): phosphatidylcholine:ceramide cholinephosphotransferase 1 [K04714; EC 2.7.8.27, 2.7.8.48, 3.1.4.62]
  SGMS2 (105514394): phosphatidylcholine:ceramide cholinephosphotransferase 2 [K04714; EC 2.7.8.27, 2.7.8.48, 3.1.4.62]
  SGPP1 (105526093): sphingosine-1-phosphate phosphatase 1 [K04716; EC 3.1.3.114]
  SGPP2 (105518783): sphingosine-1-phosphate phosphotase 2 [K04717; EC 3.1.3.114]
  SPHK2 (105514803): sphingosine kinase 2 [K04718; EC 2.7.1.91]
  SPHK1 (105517415): sphingosine kinase 1 [K04718; EC 2.7.1.91]
  BID (105514348): BH3-interacting domain death agonist [K04726]
  RELA (105512156): transcription factor p65 [K04735]
  FYN (105506747): tyrosine-protein kinase Fyn isoform X1 [K05703; EC 2.7.10.2]
  PLCB2 (105505028): 1-phosphatidylinositol 4,5-bisphosphate phosphodiesterase beta-2 [K05858; EC 3.1.4.11]
  PLCB1 (105510999): 1-phosphatidylinositol 4,5-bisphosphate phosphodiesterase beta-1 [K05858; EC 3.1.4.11]
  PLCB3 (105512214): 1-phosphatidylinositol 4,5-bisphosphate phosphodiesterase beta-3 [K05858; EC 3.1.4.11]
  PLCB4 (105516588): 1-phosphatidylinositol 4,5-bisphosphate phosphodiesterase beta-4 isoform X1 [K05858; EC 3.1.4.11]
  PDPK1 (105501470): LOW QUALITY PROTEIN: 3-phosphoinositide-dependent protein kinase 1 [K06276; EC 2.7.11.1]
  KRAS (105515217): GTPase KRas isoform X1 [K07827]
  105504520: GTPase NRas [K07828]
  NRAS (105505387): GTPase NRas [K07828]
  RAC2 (105527808): ras-related C3 botulinum toxin substrate 2 [K07860]
  RAC3 (105527815): ras-related C3 botulinum toxin substrate 3 isoform X1 [K07861]
  FCER1G (105522937): high affinity immunoglobulin epsilon receptor subunit gamma [K07983]
  FCER1A (105522622): high affinity immunoglobulin epsilon receptor subunit alpha [K08089]
  MS4A2 (105527221): high affinity immunoglobulin epsilon receptor subunit beta [K08090]
  GAB2 (105509616): GRB2-associated-binding protein 2 [K08091]
  PPP2R3C (105500869): serine/threonine-protein phosphatase 2A regulatory subunit B'' subunit gamma [K11583]
  PPP2R3B (105513130): serine/threonine-protein phosphatase 2A regulatory subunit B'' subunit beta [K11583]
  PPP2R3A (105523363): serine/threonine-protein phosphatase 2A regulatory subunit B'' subunit alpha isoform X1 [K11583]
  PPP2R5A (105509327): LOW QUALITY PROTEIN: serine/threonine-protein phosphatase 2A 56 kDa regulatory subunit alpha isoform [K11584]
  PPP2R5B (105512191): serine/threonine-protein phosphatase 2A 56 kDa regulatory subunit beta isoform [K11584]
  PPP2R5C (105518448): serine/threonine-protein phosphatase 2A 56 kDa regulatory subunit gamma isoform isoform X1 [K11584]
  PPP2R5D (105524923): serine/threonine-protein phosphatase 2A 56 kDa regulatory subunit delta isoform isoform X1 [K11584]
  PPP2R5E (105526061): LOW QUALITY PROTEIN: serine/threonine-protein phosphatase 2A 56 kDa regulatory subunit epsilon isoform [K11584]
  ASAH1 (105506653): acid ceramidase isoform X1 [K12348; EC 3.5.1.23]
  ASAH2 (105509522): LOW QUALITY PROTEIN: neutral ceramidase [K12349; EC 3.5.1.23]
  SMPD1 (105520536): sphingomyelin phosphodiesterase isoform X1 [K12350; EC 3.1.4.12]
  SMPD2 (105519456): sphingomyelin phosphodiesterase 2 [K12351; EC 3.1.4.12]
  NOS3 (105511327): nitric oxide synthase, endothelial isoform X1 [K13242; EC 1.14.13.39]
  ROCK2 (105525318): rho-associated protein kinase 2 isoform X1 [K17388; EC 2.7.11.39]
  PRKCE (105507408): protein kinase C epsilon type [K18050; EC 2.7.11.13]
  PRKCZ (105503943): protein kinase C zeta type [K18952; EC 2.7.11.13]
  NSMAF (105504508): factor associated with neutral sphingomyelinase activation [K18953]
  105507781: factor associated with neutral sphingomyelinase activation [K18953]
  PRKCB (105523456): protein kinase C beta type [K19662; EC 2.7.11.13]
  PRKCG (105524211): protein kinase C gamma type isoform X1 [K19663; EC 2.7.11.13]
  CERS5 (105507604): ceramide synthase 5 isoform X1 [K23727; EC 2.3.1.291]
  CERS6 (105525059): ceramide synthase 6 [K23727; EC 2.3.1.291]
  CERS2 (105508854): ceramide synthase 2 [K24621; EC 2.3.1.297]
  CERS3 (105522836): ceramide synthase 3 [K24622; EC 2.3.1.297, 2.3.1.298]
  SPTSSB (105519379): serine palmitoyltransferase small subunit [K26384]
